A KEGG organism pathway
Organism: Cervus canadensis (wapiti) (Eukaryotes > Animals > Mammals > Artiodactyla)
Projected from a reference pathway through KEGG orthologs, so not all of it need apply to this organism.

## Interactions and regulation (reference wiring, genes placed by orthology)
Key: -> activation, -| inhibition, => induced expression, =| repressed expression, --- binding, -+- dissociation, ..> indirect effect, -/- lost interaction, ... state change.
ABL1/BCR -> GRB2; 122441616 [STAT5A]/122441627 [STAT5B]
ABL1/BCR -> the complex of CRK/CRKL + CBL; SHC1/SHC3/SHC4 (phosphorylation)
ABL1/BCR ..> MYC
the complex of CRK/CRKL + CBL -> PIK3CA group (PIK3CA, PIK3CD, PIK3R3, PIK3R2, PIK3R1, 122445271 [PIK3CA_B_D])
PIK3CA group is linked to AKT2/AKT3/AKT1 via Phosphatidylinositol-3,4,5-trisphosphate
AKT2/AKT3/AKT1 -> CHUK/IKBKB/IKBKG; 122427080 [MDM2] (phosphorylation)
AKT2/AKT3/AKT1 -| BAD; CDKN1B (phosphorylation)
BAD -| BCL2L1/122441342 [BCL2L1]/122449331 [BCL2L1]
CHUK/IKBKB/IKBKG phosphorylates NFKBIA
122427080 [MDM2] -| TP53
GRB2 -> GAB2; SOS1/SOS2
GAB2 -> PIK3CA group; PTPN11/122452471 [PTPN11]
SOS1/SOS2 -> HRAS group (HRAS, KRAS, NRAS, 122446047 [KRAS])
HRAS group -> BRAF/RAF1/ARAF
BRAF/RAF1/ARAF -> MAP2K1 group (MAP2K1, 122440231 [MAP2K2], 122440910 [MAP2K2], 122446062 [MAP2K2]) (phosphorylation)
MAP2K1 group -> MAPK3/MAPK1/122447261 [ERK] (phosphorylation)
122441616 [STAT5A]/122441627 [STAT5B] => BCL2L1/122441342 [BCL2L1]/122449331 [BCL2L1]
NFKB1/RELA -+- NFKBIA
122452871 [CDKN2A] -/- 122427080 [MDM2]
TP53 => CDKN1A
CDKN1A -| the complex of CDK4/CDK6 + CCND1
the complex of CDK4/CDK6 + CCND1 phosphorylates RB1
122452871 [CDKN2A] -/- the complex of CDK4/CDK6 + CCND1
TP53 -/- CDKN1A; GADD45G/GADD45A/GADD45B; BAX; BAK1; DDB2; POLK
E2F1/E2F2/E2F3 -+- RB1
TGFB1/TGFB2/TGFB3 -> the complex of TGFBR2 + TGFBR1
the complex of TGFBR2 + TGFBR1 -> SMAD3 (phosphorylation)
SMAD4 --- SMAD3
MECOM -> the complex of HDAC2/HDAC1/122450301 [HDAC1_2] + CTBP1/CTBP2
MECOM/RUNX1 -> the complex of HDAC2/HDAC1/122450301 [HDAC1_2] + CTBP1/CTBP2

## Genes
PIK3CA (122444906): phosphatidylinositol 4,5-bisphosphate 3-kinase catalytic subunit alpha isoform [K00922; EC 2.7.1.153]
122445271: phosphatidylinositol 4 [K00922; EC 2.7.1.153]
PIK3CD (122451688): phosphatidylinositol 4,5-bisphosphate 3-kinase catalytic subunit delta isoform isoform X1 [K00922; EC 2.7.1.153]
CDK4 (122427215): cyclin-dependent kinase 4 [K02089; EC 2.7.11.22]
CDK6 (122438094): cyclin-dependent kinase 6 [K02091; EC 2.7.11.22]
BAD (122430652): bcl2-associated agonist of cell death [K02158]
BAX (122421035): apoptosis regulator BAX isoform X1 [K02159]
NFKB1 (122422050): nuclear factor NF-kappa-B p105 subunit isoform X1 [K02580]
PIK3R3 (122437038): phosphatidylinositol 3-kinase regulatory subunit gamma isoform X1 [K02649]
PIK3R2 (122440740): LOW QUALITY PROTEIN: phosphatidylinositol 3-kinase regulatory subunit beta [K02649]
PIK3R1 (122454626): phosphatidylinositol 3-kinase regulatory subunit alpha isoform X1 [K02649]
HRAS (122430591): GTPase HRas isoform X1 [K02833]
SOS1 (122441591): son of sevenless homolog 1 isoform X1 [K03099]
SOS2 (122443464): son of sevenless homolog 2 isoform X1 [K03099]
POLK (122442982): DNA polymerase kappa [K03511; EC 2.7.7.7]
GRB2 (122436698): growth factor receptor-bound protein 2 [K04364]
BRAF (122438725): serine/threonine-protein kinase B-raf isoform X1 [K04365; EC 2.7.11.1]
RAF1 (122425059): RAF proto-oncogene serine/threonine-protein kinase isoform X1 [K04366; EC 2.7.11.1]
MAP2K1 (122443062): dual specificity mitogen-activated protein kinase kinase 1 isoform X1 [K04368; EC 2.7.12.2]
122440231: dual specificity mitogen-activated protein kinase kinase 2-like [K04369; EC 2.7.12.2]
122440910: dual specificity mitogen-activated protein kinase kinase 2-like [K04369; EC 2.7.12.2]
122446062: LOW QUALITY PROTEIN: dual specificity mitogen-activated protein kinase kinase 2-like [K04369; EC 2.7.12.2]
MAPK3 (122433033): mitogen-activated protein kinase 3 [K04371; EC 2.7.11.24]
122447261: mitogen-activated protein kinase 1-like [K04371; EC 2.7.11.24]
MAPK1 (122455309): mitogen-activated protein kinase 1 [K04371; EC 2.7.11.24]
MYC (122451212): myc proto-oncogene protein [K04377]
TGFBR2 (122424266): TGF-beta receptor type-2 [K04388; EC 2.7.11.30]
GADD45G (122432031): growth arrest and DNA damage-inducible protein GADD45 gamma [K04402]
GADD45A (122436847): growth arrest and DNA damage-inducible protein GADD45 alpha [K04402]
GADD45B (122440181): growth arrest and DNA damage-inducible protein GADD45 beta [K04402]
CRK (122447839): adapter molecule crk isoform X1 [K04438]
CRKL (122455174): crk-like protein [K04438]
TP53 (122445826): cellular tumor antigen P53 [K04451]
AKT2 (122420500): RAC-beta serine/threonine-protein kinase [K04456; EC 2.7.11.1]
AKT3 (122452448): RAC-gamma serine/threonine-protein kinase isoform X1 [K04456; EC 2.7.11.1]
AKT1 (122455107): RAC-alpha serine/threonine-protein kinase [K04456; EC 2.7.11.1]
MECOM (122444956): histone-lysine N-methyltransferase MECOM isoform X1 [K04462; EC 2.1.1.367]
CHUK (122446045): inhibitor of nuclear factor kappa-B kinase subunit alpha isoform X1 [K04467; EC 2.7.11.10]
CTBP1 (122428111): C-terminal-binding protein 1 isoform X1 [K04496; EC 1.1.1.428]
CTBP2 (122445833): C-terminal-binding protein 2 isoform X1 [K04496; EC 1.1.1.428]
SMAD4 (122425381): mothers against decapentaplegic homolog 4 [K04501]
CCND1 (122430666): G1/S-specific cyclin-D1 isoform X1 [K04503]
122441342: bcl-2-like protein 1 [K04570]
BCL2L1 (122448845): bcl-2-like protein 1 [K04570]
122449331: bcl-2-like protein 1 [K04570]
TGFBR1 (122453210): TGF-beta receptor type-1 isoform X1 [K04674; EC 2.7.11.30]
CBL (122450328): E3 ubiquitin-protein ligase CBL isoform X1 [K04707; EC 2.3.2.27]
NFKBIA (122455294): NF-kappa-B inhibitor alpha [K04734]
RELA (122430633): transcription factor p65 isoform X1 [K04735]
HDAC2 (122422660): histone deacetylase 2 [K06067; EC 3.5.1.98]
HDAC1 (122426238): histone deacetylase 1 isoform X1 [K06067; EC 3.5.1.98]
122450301: LOW QUALITY PROTEIN: histone deacetylase 1-like [K06067; EC 3.5.1.98]
SHC1 (122432839): SHC-transforming protein 1 isoform X1 [K06279]
RB1 (122447603): retinoblastoma-associated protein isoform X1 [K06618]
ABL1 (122442277): tyrosine-protein kinase ABL1 isoform X1 [K06619; EC 2.7.10.2]
E2F3 (122429389): transcription factor E2F3 isoform X1 [K06620]
122452871: cyclin-dependent kinase inhibitor 2A [K06621]
CDKN1B (122423697): cyclin-dependent kinase inhibitor 1B [K06624]
CDKN1A (122429747): cyclin-dependent kinase inhibitor 1 [K06625]
122427080: E3 ubiquitin-protein ligase Mdm2 isoform X1 [K06643; EC 2.3.2.27]
IKBKB (122432633): inhibitor of nuclear factor kappa-B kinase subunit beta isoform X1 [K07209; EC 2.7.11.10]
IKBKG (122434540): NF-kappa-B essential modulator isoform X1 [K07210]
PTPN11 (122422795): tyrosine-protein phosphatase non-receptor type 11 isoform X1 [K07293; EC 3.1.3.48]
122452471: tyrosine-protein phosphatase non-receptor type 11-like isoform X1 [K07293; EC 3.1.3.48]
KRAS (122423876): GTPase KRas isoform X1 [K07827]
122446047: GTPase KRas [K07827]
NRAS (122435924): GTPase NRas [K07828]
GAB2 (122431355): GRB2-associated-binding protein 2 isoform X1 [K08091]
RUNX1 (122445458): runt-related transcription factor 1 [K08367]
ARAF (122434589): serine/threonine-protein kinase A-Raf isoform X1 [K08845; EC 2.7.11.1]
BCR (122419631): breakpoint cluster region protein isoform X1 [K08878; EC 2.7.11.1]
E2F2 (122426579): transcription factor E2F2 [K09389]
DDB2 (122450465): DNA damage-binding protein 2 isoform X1 [K10140]
122441616: signal transducer and activator of transcription 5A [K11223]
122441627: signal transducer and activator of transcription 5B isoform X1 [K11224]
TGFB1 (122420314): transforming growth factor beta-1 proprotein [K13375]
TGFB2 (122452400): transforming growth factor beta-2 proprotein isoform X1 [K13376]
TGFB3 (122443885): transforming growth factor beta-3 proprotein [K13377]
BAK1 (122430151): bcl-2 homologous antagonist/killer [K14021]
SHC3 (122431762): SHC-transforming protein 3 isoform X1 [K17448]
SHC4 (122443633): SHC-transforming protein 4 [K17449]
E2F1 (122448331): transcription factor E2F1 [K17454]
SMAD3 (122443073): mothers against decapentaplegic homolog 3 [K23605]

The pathway described above: Chronic myeloid leukemia - Cervus canadensis (wapiti)
KEGG pathway ccad05220
Class: Human Diseases > Cancer: specific types

Chronic myeloid leukemia (CML) is a clonal myeloproliferative disorder of a pluripotent stem cell. The natural history of CML has a triphasic clinical course comprising of an initial chronic phase (CP), which is characterized by expansion of functionally normal myeloid cells, followed by an accelerated phase (AP) and finally a more aggressive blast phase (BP), with loss of terminal differentiation capacity. On the cellular level, CML is associated with a specific chromosome abnormality, the t(9; 22) reciprocal translocation that forms the Philadelphia (Ph) chromosome. The Ph chromosome is the result of a molecular rearrangement between the c-ABL proto-oncogene on chromosome 9 and the BCR (breakpoint cluster region) gene on chromosome 22. The BCR/ABL fusion gene encodes p210 BCR/ABL, an oncoprotein, which, unlike the normal p145 c-Abl, has constitutive tyrosine kinase activity and is predominantly localized in the cytoplasm. While fusion of c-ABL and BCR is believed to be the primary cause of the chronic phase of CML, progression to blast crisis requires other molecular changes. Common secondary abnormalities include mutations in TP53, RB, and p16/INK4A, or overexpression of genes such as EVI1. Additional chromosome translocations are also observed,such as t(3;21)(q26;q22), which generates AML1-EVI1.
